Upstream protein: MAST2
Organism: Homo sapiens
Modification: phosphorylation
Evidence: text mining, prediction, high-throughput screens or automatic expansion of pathway diagrams; not curated as such by hand; the effect may be indirect
Protein name: Microtubule-associated serine/threonine-protein kinase 2

Proteins and sites reported downstream:
CHGB: Ser182 [PhosphoNetworks]; Ser183 [PhosphoNetworks]; Ser263 [PhosphoNetworks]; Ser311 [PhosphoNetworks]; Ser335 [PhosphoNetworks]; Ser377 [PhosphoNetworks]; Ser405 [PhosphoNetworks]